A KEGG organism pathway
Organism: Pseudodesulfovibrio piezophilus (Prokaryotes > Bacteria > Thermodesulfobacteriota > Pseudodesulfovibrio)
Projected from a reference pathway through KEGG orthologs, so not all of it need apply to this organism.

[Reactions]
D-Glucose 1-phosphate => dTDP-glucose. dTTP + D-Glucose 1-phosphate <=> Diphosphate + dTDP-glucose (R02328, EC 2.7.7.24). Catalysed by glucose-1-phosphate thymidylyltransferase: rmlA (BN4_10095).
dTDP-glucose => dTDP-4-oxo-6-deoxy-D-glucose. dTDP-glucose <=> dTDP-4-oxo-6-deoxy-D-glucose + H2O (R06513, EC 4.2.1.46). Catalysed by dTDP-glucose 4,6-dehydratase: rmlB (BN4_10127).

Name of this pathway: Acarbose and validamycin biosynthesis - Pseudodesulfovibrio piezophilus
KEGG pathway dpi00525
Class: Metabolism > Biosynthesis of other secondary metabolites
